UMP biosynthesis via salvage pathway in Streptomyces lunaelactis

Class: Pyrimidine metabolism. Proteins placed by automatic annotation (unreviewed entries).

Sub-pathway: UMP from uracil
Step 1 of 1: uracil phosphoribosyltransferase (EC 2.4.2.9). Genes: upp (SLUN_19115, A0A2R4T4G2)
  UMP + diphosphate = 5-phospho-alpha-D-ribose 1-diphosphate + uracil [RHEA:13017]
